Photosystem I in Ignicoccus hospitalis KIN4I

Genome GCF_000017945.1 (Crenarchaeota); 1 of 17 orthologous groups present.

- PsaC, Photosystem I reaction center iron-sulfur center subunit VII, PsaC (COG5703): IGNI_RS04180 (WP_012122958.1, 77 aa)
Not found in this genome: PsaA (COG5701), PsaB (COG5702), PsaD (COG5704), PsaE (COG5705), PsaF (COG5706), PsaI (COG5707), PsaJ (COG5708), PsaK (COG5709), PsaL (COG5710), PsaM (COG5711), Ycf4 (COG5712), Ycf3 (COG5713), Ycf37 (COG5714), Ycf33 (COG5715), LHCA5 (COG5743), PsaX (COG5745)
